Organism: Boechera stricta
Source: PlantRegMap
Method: promoter scan with the factor's binding motif, no further support

Genes with the motif in their promoter (544):
Bostr.2570s0184, Bostr.15697s0052, Bostr.23794s0103, Bostr.7128s0177, Bostr.18473s0259, Bostr.26675s0450, Bostr.29223s0154, Bostr.0556s0575, Bostr.0556s0313, Bostr.20910s0005, Bostr.19424s0135, Bostr.8169s0007, Bostr.20129s0101, Bostr.16335s0036, Bostr.21132s0009, Bostr.2021s0012, Bostr.20505s0085, Bostr.13083s0047, Bostr.15774s0010, Bostr.20055s0020, Bostr.2392s0034, Bostr.28243s0044, Bostr.19424s0809, Bostr.12837s0002, Bostr.10199s0165,
Bostr.7128s0292, Bostr.12722s0014, Bostr.8819s0116, Bostr.2570s0181, Bostr.16335s0037, Bostr.10875s0002, Bostr.25463s0262, Bostr.12722s0040, Bostr.0568s0207, Bostr.19424s0962, Bostr.29827s0056, Bostr.7200s0192, Bostr.18473s0044, Bostr.6251s0157, Bostr.5325s0137, Bostr.25494s0001, Bostr.21734s0001, Bostr.27991s0039, Bostr.26833s0172, Bostr.26833s0832, Bostr.29827s0153, Bostr.26833s0241, Bostr.26527s0047, Bostr.19424s0876, Bostr.0124s0169,
Bostr.14419s0075, Bostr.13671s0382, Bostr.28794s0006, Bostr.0556s0622, Bostr.2570s0139, Bostr.2021s0051, Bostr.25993s0323, Bostr.13129s0075, Bostr.12302s0145, Bostr.1040s0006, Bostr.3359s0126, Bostr.1460s0054, Bostr.25463s0264, Bostr.7128s0233, Bostr.0124s0057, Bostr.26675s0436, Bostr.7305s0040, Bostr.30057s0049, Bostr.29044s0072, Bostr.16335s0020, Bostr.7867s0311, Bostr.28625s0090, Bostr.13671s0473, Bostr.26959s0342, Bostr.7867s1333,
Bostr.7200s0133, Bostr.28625s0147, Bostr.3148s0049, Bostr.19424s0811, Bostr.7902s0001, Bostr.19046s0016, Bostr.27991s0026, Bostr.8819s0133, Bostr.7128s0175, Bostr.15697s0280, Bostr.19424s0805, Bostr.19424s0496, Bostr.18473s0085, Bostr.7867s0022, Bostr.26833s0774, Bostr.25463s0391, Bostr.10040s0163, Bostr.10689s0110, Bostr.12659s0345, Bostr.26675s0298, Bostr.7867s1271, Bostr.29223s0021, Bostr.23794s0542, Bostr.12659s0310, Bostr.27991s0062,
Bostr.12302s0124, Bostr.13129s0065, Bostr.6864s0124, Bostr.10040s0273, Bostr.30275s0055, Bostr.7867s1228, Bostr.12659s0287, Bostr.10273s0325, Bostr.7867s0237, Bostr.7903s0161, Bostr.0124s0058, Bostr.18351s0101, Bostr.13671s0211, Bostr.0697s0024, Bostr.13404s0051, Bostr.2021s0124, Bostr.3148s0214, Bostr.13083s0050, Bostr.7867s1632, Bostr.25219s0047, Bostr.19424s0006, Bostr.13129s0490, Bostr.15697s0093, Bostr.7867s1192, Bostr.25993s0444,
Bostr.18473s0188, Bostr.26326s0010, Bostr.0568s0156, Bostr.20055s0081, Bostr.7903s0041, Bostr.25542s0052, Bostr.26959s0169, Bostr.25375s0039, Bostr.7128s0206, Bostr.1774s0011, Bostr.15774s0113, Bostr.12302s0123, Bostr.20055s0042, Bostr.7867s0805, Bostr.19424s0852, Bostr.3148s0226, Bostr.22157s0103, Bostr.6251s0149, Bostr.18473s0139, Bostr.8819s0001, Bostr.0556s0660, Bostr.5325s0136, Bostr.10273s0404, Bostr.24513s0142, Bostr.26959s0377,
Bostr.0556s0197, Bostr.10199s0143, Bostr.15860s0007, Bostr.0568s0017, Bostr.1460s0084, Bostr.23794s0748, Bostr.19424s0743, Bostr.30057s0029, Bostr.10273s0061, Bostr.0568s0310, Bostr.15774s0302, Bostr.7200s0052, Bostr.18351s0030, Bostr.26833s0709, Bostr.23794s0744, Bostr.20903s0039, Bostr.27895s0077, Bostr.26527s0364, Bostr.18473s0247, Bostr.26833s0610, Bostr.2570s0339, Bostr.3359s0086, Bostr.26527s0359, Bostr.12302s0090, Bostr.19424s0324,
Bostr.7128s0286, Bostr.28794s0034, Bostr.18473s0004, Bostr.23794s0601, Bostr.4825s0010, Bostr.19424s1078, Bostr.26833s0372, Bostr.3279s0014, Bostr.27991s0204, Bostr.13129s0011, Bostr.15697s0338, Bostr.9345s0014, Bostr.26833s0084, Bostr.15774s0117, Bostr.9345s0017, Bostr.25993s0345, Bostr.25463s0013, Bostr.12659s0344, Bostr.2392s0061, Bostr.5325s0076, Bostr.13671s0015, Bostr.25993s0210, Bostr.25993s0324, Bostr.0568s0033, Bostr.30275s0247,
Bostr.2128s0017, Bostr.28625s0185, Bostr.2983s0149, Bostr.15697s0127, Bostr.0556s0262, Bostr.10273s0281, Bostr.12837s0001, Bostr.23794s0480, Bostr.24513s0063, Bostr.23794s0106, Bostr.20129s0164, Bostr.19424s1109, Bostr.7867s1589, Bostr.20910s0003, Bostr.10040s0117, Bostr.18351s0308, Bostr.15697s0227, Bostr.5022s0069, Bostr.20129s0368, Bostr.27991s0018, Bostr.25993s0055, Bostr.25463s0306, Bostr.24513s0014, Bostr.15697s0279, Bostr.2021s0113,
Bostr.7128s0212, Bostr.6251s0134, Bostr.15374s0002, Bostr.15774s0283, Bostr.0568s0016, Bostr.10273s0263, Bostr.13083s0026, Bostr.27895s0100, Bostr.24513s0056, Bostr.5022s0162, Bostr.7867s0582, Bostr.18351s0376, Bostr.2570s0045, Bostr.0556s0755, Bostr.2199s0038, Bostr.26675s0297, Bostr.25463s0176, Bostr.23794s0637, Bostr.7200s0193, Bostr.10689s0061, Bostr.26527s0475, Bostr.16335s0080, Bostr.19424s0769, Bostr.15654s0011, Bostr.0556s0553,
Bostr.29044s0082, Bostr.2392s0033, Bostr.18473s0385, Bostr.3359s0068, Bostr.30057s0072, Bostr.0597s0129, Bostr.24399s0001, Bostr.21554s0007, Bostr.5022s0039, Bostr.25463s0221, Bostr.10689s0102, Bostr.29344s0011, Bostr.15654s0002, Bostr.15774s0083, Bostr.15697s0413, Bostr.19424s0629, Bostr.7867s1241, Bostr.3359s0177, Bostr.19424s0018, Bostr.10273s0194, Bostr.23794s0693, Bostr.6864s0009, Bostr.15774s0274, Bostr.7305s0057, Bostr.7867s1248,
Bostr.26326s0178, Bostr.13671s0371, Bostr.23794s0143, Bostr.0568s0534, Bostr.19424s0206, Bostr.10064s0063, Bostr.4825s0018, Bostr.6251s0109, Bostr.26959s0241, Bostr.28625s0091, Bostr.3148s0190, Bostr.26675s0104, Bostr.8819s0119, Bostr.0556s0094, Bostr.22252s0180, Bostr.13083s0027, Bostr.9638s0116, Bostr.26527s0449, Bostr.15774s0304, Bostr.25219s0231, Bostr.25219s0448, Bostr.10273s0059, Bostr.26527s0200, Bostr.13175s0104, Bostr.24399s0030,
Bostr.19424s0902, Bostr.0556s0791, Bostr.12302s0114, Bostr.19424s1065, Bostr.26959s0375, Bostr.7305s0076, Bostr.29223s0118, Bostr.9600s0034, Bostr.29223s0045, Bostr.6251s0116, Bostr.13129s0078, Bostr.19424s0909, Bostr.2570s0112, Bostr.10199s0069, Bostr.25517s0001, Bostr.7867s1392, Bostr.13404s0027, Bostr.26833s0470, Bostr.0556s0587, Bostr.26833s0249, Bostr.26833s0468, Bostr.30275s0449, Bostr.3148s0052, Bostr.7867s1626, Bostr.26675s0269,
Bostr.10040s0144, Bostr.5022s0161, Bostr.20505s0084, Bostr.2570s0129, Bostr.29044s0006, Bostr.15774s0273, Bostr.0697s0121, Bostr.2128s0167, Bostr.25542s0210, Bostr.7867s0738, Bostr.19424s0823, Bostr.15697s0242, Bostr.17584s0020, Bostr.26675s0331, Bostr.15654s0090, Bostr.29827s0193, Bostr.2570s0258, Bostr.2983s0067, Bostr.18351s0313, Bostr.26833s0587, Bostr.13129s0159, Bostr.18473s0228, Bostr.29044s0111, Bostr.19424s0538, Bostr.15654s0098,
Bostr.26527s0389, Bostr.13671s0139, Bostr.14419s0015, Bostr.7867s1554, Bostr.7128s0574, Bostr.25993s0506, Bostr.30057s0101, Bostr.14419s0063, Bostr.12659s0380, Bostr.7128s0246, Bostr.2902s0190, Bostr.26959s0187, Bostr.26833s0910, Bostr.30271s0001, Bostr.0556s0741, Bostr.0556s0314, Bostr.24513s0054, Bostr.19424s0256, Bostr.26675s0235, Bostr.26675s0254, Bostr.25219s0319, Bostr.15697s0038, Bostr.3148s0095, Bostr.18351s0397, Bostr.15697s0444,
Bostr.22252s0267, Bostr.10689s0124, Bostr.19424s0161, Bostr.3148s0249, Bostr.23794s0506, Bostr.7128s0524, Bostr.25993s0104, Bostr.13129s0074, Bostr.0556s0363, Bostr.7128s0184, Bostr.15774s0076, Bostr.2021s0044, Bostr.25993s0174, Bostr.12302s0120, Bostr.5763s0086, Bostr.10273s0315, Bostr.7867s1595, Bostr.22252s0125, Bostr.13158s0004, Bostr.19424s1156, Bostr.20903s0112, Bostr.27991s0068, Bostr.25494s0014, Bostr.26527s0470, Bostr.26833s0469,
Bostr.3148s0200, Bostr.7867s1592, Bostr.0556s0550, Bostr.25463s0020, Bostr.7867s0479, Bostr.7305s0012, Bostr.0556s0711, Bostr.29246s0015, Bostr.19424s0964, Bostr.2902s0334, Bostr.26833s0161, Bostr.10689s0111, Bostr.26833s0619, Bostr.5325s0097, Bostr.19424s0472, Bostr.13671s0323, Bostr.26326s0004, Bostr.19424s0260, Bostr.25993s0443, Bostr.18473s0081, Bostr.20505s0030, Bostr.10064s0003, Bostr.7128s0693, Bostr.0556s0095, Bostr.23794s0193,
Bostr.29938s0004, Bostr.25542s0009, Bostr.25463s0181, Bostr.3148s0254, Bostr.28625s0278, Bostr.28625s0162, Bostr.25463s0012, Bostr.26527s0062, Bostr.23794s0010, Bostr.7867s0480, Bostr.5022s0038, Bostr.25219s0449, Bostr.19424s0319, Bostr.16335s0051, Bostr.2570s0278, Bostr.25219s0016, Bostr.11793s0002, Bostr.0556s0609, Bostr.0556s0549, Bostr.0556s0072, Bostr.3288s0039, Bostr.23794s0034, Bostr.7867s0021, Bostr.7903s0044, Bostr.29827s0185,
Bostr.3288s0214, Bostr.7867s1437, Bostr.15774s0007, Bostr.25219s0569, Bostr.11793s0090, Bostr.13129s0443, Bostr.24513s0196, Bostr.0697s0042, Bostr.20332s0003, Bostr.18473s0370, Bostr.21424s0001, Bostr.15774s0121, Bostr.29246s0020, Bostr.7128s0625, Bostr.15697s0217, Bostr.17056s0001, Bostr.7128s0232, Bostr.7867s0260, Bostr.18351s0362, Bostr.22157s0134, Bostr.15654s0012, Bostr.7903s0049, Bostr.3288s0183, Bostr.0568s0401, Bostr.7867s0280,
Bostr.29044s0042, Bostr.1040s0081, Bostr.10689s0132, Bostr.19424s0521, Bostr.15697s0083, Bostr.10040s0094, Bostr.23794s0870, Bostr.0556s0432, Bostr.0568s0367, Bostr.26833s0444, Bostr.10040s0196, Bostr.12302s0091, Bostr.3640s0019, Bostr.19424s0758, Bostr.0556s0448, Bostr.25494s0006, Bostr.17584s0018, Bostr.25570s0007, Bostr.13129s0017, Bostr.7128s0624, Bostr.19424s1063, Bostr.12659s0238, Bostr.7128s0094, Bostr.5022s0139, Bostr.25517s0003,
Bostr.13404s0015, Bostr.26527s0008, Bostr.7867s0023, Bostr.7365s0015, Bostr.13129s0104, Bostr.7867s1134, Bostr.28625s0095, Bostr.3877s0022, Bostr.3751s0019, Bostr.0568s0486, Bostr.2021s0023, Bostr.29827s0227, Bostr.28794s0027, Bostr.29827s0038, Bostr.15774s0331, Bostr.20129s0182, Bostr.3359s0057, Bostr.26959s0097, Bostr.13129s0023, Bostr.19424s0667, Bostr.27991s0049, Bostr.20055s0080, Bostr.8819s0100, Bostr.29044s0017, Bostr.26527s0268,
Bostr.8705s0012, Bostr.19424s1050, Bostr.20903s0037, Bostr.19424s1091, Bostr.0556s0792, Bostr.19427s0028, Bostr.13158s0198, Bostr.10273s0342, Bostr.2021s0060, Bostr.7128s0291, Bostr.2128s0006, Bostr.6864s0016, Bostr.29344s0016, Bostr.23794s0426, Bostr.20910s0015, Bostr.25463s0131, Bostr.5325s0115, Bostr.26326s0064, Bostr.19424s0205

Regulon: Bostr.2570s0008 targets
